Glutathione metabolism in Neorhizobium alkalisoli

Class: Sulfur metabolism. Proteins placed by automatic annotation (unreviewed entries).

Member: gamma-glutamyltransferase (EC 2.3.2.2); glutathione gamma-glutamate hydrolase (EC 3.4.19.13). Genes: FHW37_102304 (A0A561R229)
  an N-terminal (5-L-glutamyl)-[peptide] + an alpha-amino acid = 5-L-glutamyl amino acid + an N-terminal L-alpha-aminoacyl-[peptide] [RHEA:23904]
  an S-substituted glutathione + H2O = an S-substituted L-cysteinylglycine + L-glutamate [RHEA:59468]
  glutathione + H2O = L-cysteinylglycine + L-glutamate [RHEA:28807]
Member: glutathione gamma-glutamate hydrolase (EC 3.4.19.13); gamma-glutamyltransferase (EC 2.3.2.2). Genes: FHW37_101131 (A0A561R6T8)
  an S-substituted glutathione + H2O = an S-substituted L-cysteinylglycine + L-glutamate [RHEA:59468]
  an N-terminal (5-L-glutamyl)-[peptide] + an alpha-amino acid = 5-L-glutamyl amino acid + an N-terminal L-alpha-aminoacyl-[peptide] [RHEA:23904]
  glutathione + H2O = L-cysteinylglycine + L-glutamate [RHEA:28807]
